2754725.3 (emmamglass/ProbioticsAndWomensHealth): Geraniol degradation
Organism: Corynebacterium incognitum
3 reactions and 3 genes.
The model file names no subsystems; reactions are grouped by the subsystem or pathway that their identifiers have in BiGG, VMH, KEGG or MetaCyc, so a group may be only a fragment of its pathway.
The model names genes by KEGG entries, such as cef:CE0673. These are probably homologs, not this organism's own genes.

- 5-Methyl-3-oxo-4-hexenoyl-CoA + CoA ⇌ Acetyl-CoA + Dimethylacryloyl-CoA in the cytosol. 3-methylcrotonyl-CoA:acetyl-CoA C-acyltransferase (EC 2.3.1.-, 2.3.1.16), encoded by cef:CE0673.
- 7-Methyl-3-oxo-6-octenoyl-CoA + CoA ⇌ 5-Methylhex-4-enoyl-CoA + Acetyl-CoA in the cytosol. 7-methyl-3-oxo-6-octenoyl-CoA:acetyl-CoA C-acyltransferase (EC 2.3.1.-, 2.3.1.16), encoded by cef:CE0673.
- (2E)-5-Methylhexa-2,4-dienoyl-CoA + H2O ⇌ 3-Hydroxy-5-methylhex-4-enoyl-CoA in the cytosol. 3-hydroxy-5-methylhex-4-enoyl-CoA hydro-lyase (EC 4.2.1.-, 4.2.1.17), encoded by ccj:UL81_04015 or cstr:CBE89_09225.

Genes: cef:CE0673, ccj:UL81_04015, cstr:CBE89_09225